Organism: Oryza alta
Source: MapMan bin assignment (PLAZA 5.0)

Genes assigned to this bin (2):
- GWHGAZTO004899
- GWHGAZTO057234

MapMan bin: Coenzyme metabolism > iron-sulfur cluster assembly machinery > cytosolic CIA system > assembly phase > electron donor complex > component TAH18
Identifier: 7.11.3.1.1.2
Parent bin: Coenzyme metabolism > iron-sulfur cluster assembly machinery > cytosolic CIA system > assembly phase > electron donor complex
